Coenzyme metabolism > iron-sulfur cluster assembly machinery > mitochondrial ISC system > assembly phase > assembly factor (ISD11)
Citrus clementina, MapMan bin assignment (PLAZA 5.0)

Identifier: 7.11.2.1.4
Parent bin: Coenzyme metabolism > iron-sulfur cluster assembly machinery > mitochondrial ISC system > assembly phase

Genes assigned to this bin (1):
- LOC18046738 (LYR motif-containing protein 4)
